Coenzyme A biosynthesis in Nitratiruptor tergarcus DSM 16512

Class: Cofactor biosynthesis. Proteins placed by automatic annotation (unreviewed entries).

Sub-pathway: CoA from (R)-pantothenate
Step 1 of 5: pantothenate kinase (EC 2.7.1.33). Genes: coaX (SAMN05660197_1176, A0A1W1WT44)
  (R)-pantothenate + ATP = (R)-4'-phosphopantothenate + ADP + H(+) [RHEA:16373]
Step 3 of 5: phosphopantothenoylcysteine decarboxylase (EC 4.1.1.36); phosphopantothenate--cysteine ligase (CTP) (EC 6.3.2.5). Genes: coaBC (SAMN05660197_1249, A0A1W1WT09)
  N-[(R)-4-phosphopantothenoyl]-L-cysteine + H(+) = (R)-4'-phosphopantetheine + CO2 [RHEA:16793]
  (R)-4'-phosphopantothenate + L-cysteine + CTP = N-[(R)-4-phosphopantothenoyl]-L-cysteine + CMP + diphosphate + H(+) [RHEA:19397]
Step 4 of 5: pantetheine-phosphate adenylyltransferase (EC 2.7.7.3). Genes: coaD (SAMN05660197_1417, A0A1W1WU97)
  (R)-4'-phosphopantetheine + ATP + H(+) = 3'-dephospho-CoA + diphosphate [RHEA:19801]
Step 5 of 5: dephospho-CoA kinase (EC 2.7.1.24). Genes: coaE (SAMN05660197_0519, A0A1W1WSQ8)
  3'-dephospho-CoA + ATP = ADP + CoA + H(+) [RHEA:18245]
